CDP-diacylglycerol biosynthesis in Cercocebus atys

Class: Phospholipid metabolism. Proteins placed by automatic annotation (unreviewed entries).

Sub-pathway: CDP-diacylglycerol from sn-glycerol 3-phosphate
Step 1 of 3: glycerol-3-phosphate 1-O-acyltransferase (EC 2.3.1.15). Genes: ENSCATG00000039178.1 (A0A2K5N448)
  sn-glycerol 3-phosphate + an acyl-CoA = a 1-acyl-sn-glycero-3-phosphate + CoA [RHEA:15325]
  sn-glycerol 3-phosphate + hexadecanoyl-CoA = 1-hexadecanoyl-sn-glycero-3-phosphate + CoA [RHEA:35723]
  sn-glycerol 3-phosphate + (9Z)-octadecenoyl-CoA = 1-(9Z-octadecenoyl)-sn-glycero-3-phosphate + CoA [RHEA:37199]
  dodecanoyl-CoA + sn-glycerol 3-phosphate = 1-dodecanoyl-sn-glycerol 3-phosphate + CoA [RHEA:35727]
  (9Z,12Z)-octadecadienoyl-CoA + sn-glycerol 3-phosphate = 1-(9Z,12Z)-octadecadienoyl-sn-glycero-3-phosphate + CoA [RHEA:37203]
  sn-glycerol 3-phosphate + octadecanoyl-CoA = 1-octadecanoyl-sn-glycero-3-phosphate + CoA [RHEA:37195]
  1-acyl-sn-glycero-3-phospho-(1'-sn-glycerol) + an acyl-CoA = a 1,2-diacyl-sn-glycero-3-phospho-(1'-sn-glycerol) + CoA [RHEA:33203]
Step 3 of 3: phosphatidate cytidylyltransferase (EC 2.7.7.41). Genes: ENSCATG00000033399.1 (A0A2K5M208)
  a 1,2-diacyl-sn-glycero-3-phosphate + CTP + H(+) = a CDP-1,2-diacyl-sn-glycerol + diphosphate [RHEA:16229]
Step 3 of 3: phosphatidate cytidylyltransferase (EC 2.7.7.41). Genes: ENSCATG00000037354.1 (A0A2K5MS29)
  a 1,2-diacyl-sn-glycero-3-phosphate + CTP + H(+) = a CDP-1,2-diacyl-sn-glycerol + diphosphate [RHEA:16229]
  1-octadecanoyl-2-(5Z,8Z,11Z,14Z-eicosatetraenoyl)-sn-glycero-3-phosphate + CTP + H(+) = 1-octadecanoyl-2-(5Z,8Z,11Z,14Z-eicosatetraenoyl)-sn-glycero-3-cytidine-5'-diphosphate + diphosphate [RHEA:45648]
  1,2-di-(9Z,12Z-octadecadienoyl)-sn-glycero-3-phosphate + CTP + H(+) = 1,2-di-(9Z,12Z-octadecadienoyl)-sn-glycero-3-cytidine-5'-diphosphate + diphosphate [RHEA:45672]
  1-octadecanoyl-2-(9Z,12Z-octadecadienoyl)-sn-glycero-3-phosphate + CTP + H(+) = 1-octadecanoyl-2-(9Z,12Z-octadecadienoyl)-sn-glycero-3-cytidine-5'-diphosphate + diphosphate [RHEA:45660]
  1,2-di-(5Z,8Z,11Z,14Z)-eicosatetraenoyl-sn-glycero-3-phosphate + CTP + H(+) = 1,2-di-(5Z,8Z,11Z,14Z-eicosatetraenoyl)-sn-glycero-3-cytidine-5'-diphosphate + diphosphate [RHEA:45656]
  1-octadecanoyl-2-(4Z,7Z,10Z,13Z,16Z,19Z-docosahexaenoyl)-sn-glycero-3-phosphate + CTP + H(+) = 1-octadecanoyl-2-(4Z,7Z,10Z,13Z,16Z,19Z-docosahexaenoyl)-sn-glycero-3-cytidine-5'-diphosphate + diphosphate [RHEA:45668]
  1-hexadecanoyl-2-(5Z,8Z,11Z,14Z-eicosatetraenoyl)-sn-glycero-3-phosphate + CTP + H(+) = 1-hexadecanoyl-2-(5Z,8Z,11Z,14Z-eicosatetraenoyl)-sn-glycero-3-cytidine-5'-diphosphate + diphosphate [RHEA:45652]
  1,2-di-(9Z-octadecenoyl)-sn-glycero-3-phosphate + CTP + H(+) = 1,2-di-(9Z-octadecenoyl)-sn-glycero-3-cytidine-5'-diphosphate + diphosphate [RHEA:45676]
  1-octadecanoyl-2-(9Z-octadecenoyl)-sn-glycero-3-phosphate + CTP + H(+) = 1-octadecanoyl-2-(9Z-octadecenoyl)-sn-glycero-3-cytidine-5'-diphosphate + diphosphate [RHEA:45664]
Step 3 of 3: phosphatidate cytidylyltransferase (EC 2.7.7.41). Genes: ENSCATG00000041193.1 (A0A2K5NH36)
  a 1,2-diacyl-sn-glycero-3-phosphate + CTP + H(+) = a CDP-1,2-diacyl-sn-glycerol + diphosphate [RHEA:16229]
  1-octadecanoyl-2-(9Z,12Z-octadecadienoyl)-sn-glycero-3-phosphate + CTP + H(+) = 1-octadecanoyl-2-(9Z,12Z-octadecadienoyl)-sn-glycero-3-cytidine-5'-diphosphate + diphosphate [RHEA:45660]
  1,2-di-(5Z,8Z,11Z,14Z)-eicosatetraenoyl-sn-glycero-3-phosphate + CTP + H(+) = 1,2-di-(5Z,8Z,11Z,14Z-eicosatetraenoyl)-sn-glycero-3-cytidine-5'-diphosphate + diphosphate [RHEA:45656]
  1-octadecanoyl-2-(9Z-octadecenoyl)-sn-glycero-3-phosphate + CTP + H(+) = 1-octadecanoyl-2-(9Z-octadecenoyl)-sn-glycero-3-cytidine-5'-diphosphate + diphosphate [RHEA:45664]
  1-octadecanoyl-2-(5Z,8Z,11Z,14Z-eicosatetraenoyl)-sn-glycero-3-phosphate + CTP + H(+) = 1-octadecanoyl-2-(5Z,8Z,11Z,14Z-eicosatetraenoyl)-sn-glycero-3-cytidine-5'-diphosphate + diphosphate [RHEA:45648]
  1,2-di-(9Z,12Z-octadecadienoyl)-sn-glycero-3-phosphate + CTP + H(+) = 1,2-di-(9Z,12Z-octadecadienoyl)-sn-glycero-3-cytidine-5'-diphosphate + diphosphate [RHEA:45672]
  1,2-di-(9Z-octadecenoyl)-sn-glycero-3-phosphate + CTP + H(+) = 1,2-di-(9Z-octadecenoyl)-sn-glycero-3-cytidine-5'-diphosphate + diphosphate [RHEA:45676]
  1-octadecanoyl-2-(4Z,7Z,10Z,13Z,16Z,19Z-docosahexaenoyl)-sn-glycero-3-phosphate + CTP + H(+) = 1-octadecanoyl-2-(4Z,7Z,10Z,13Z,16Z,19Z-docosahexaenoyl)-sn-glycero-3-cytidine-5'-diphosphate + diphosphate [RHEA:45668]
  1-hexadecanoyl-2-(5Z,8Z,11Z,14Z-eicosatetraenoyl)-sn-glycero-3-phosphate + CTP + H(+) = 1-hexadecanoyl-2-(5Z,8Z,11Z,14Z-eicosatetraenoyl)-sn-glycero-3-cytidine-5'-diphosphate + diphosphate [RHEA:45652]
Step 3 of 3: phosphatidate cytidylyltransferase (EC 2.7.7.41). Genes: ENSCATG00000037354.1 (A0A2K5MS72)
  a 1,2-diacyl-sn-glycero-3-phosphate + CTP + H(+) = a CDP-1,2-diacyl-sn-glycerol + diphosphate [RHEA:16229]
  1-octadecanoyl-2-(4Z,7Z,10Z,13Z,16Z,19Z-docosahexaenoyl)-sn-glycero-3-phosphate + CTP + H(+) = 1-octadecanoyl-2-(4Z,7Z,10Z,13Z,16Z,19Z-docosahexaenoyl)-sn-glycero-3-cytidine-5'-diphosphate + diphosphate [RHEA:45668]
  1,2-di-(5Z,8Z,11Z,14Z)-eicosatetraenoyl-sn-glycero-3-phosphate + CTP + H(+) = 1,2-di-(5Z,8Z,11Z,14Z-eicosatetraenoyl)-sn-glycero-3-cytidine-5'-diphosphate + diphosphate [RHEA:45656]
  1-hexadecanoyl-2-(5Z,8Z,11Z,14Z-eicosatetraenoyl)-sn-glycero-3-phosphate + CTP + H(+) = 1-hexadecanoyl-2-(5Z,8Z,11Z,14Z-eicosatetraenoyl)-sn-glycero-3-cytidine-5'-diphosphate + diphosphate [RHEA:45652]
  1-octadecanoyl-2-(5Z,8Z,11Z,14Z-eicosatetraenoyl)-sn-glycero-3-phosphate + CTP + H(+) = 1-octadecanoyl-2-(5Z,8Z,11Z,14Z-eicosatetraenoyl)-sn-glycero-3-cytidine-5'-diphosphate + diphosphate [RHEA:45648]
  1-octadecanoyl-2-(9Z,12Z-octadecadienoyl)-sn-glycero-3-phosphate + CTP + H(+) = 1-octadecanoyl-2-(9Z,12Z-octadecadienoyl)-sn-glycero-3-cytidine-5'-diphosphate + diphosphate [RHEA:45660]
  1-octadecanoyl-2-(9Z-octadecenoyl)-sn-glycero-3-phosphate + CTP + H(+) = 1-octadecanoyl-2-(9Z-octadecenoyl)-sn-glycero-3-cytidine-5'-diphosphate + diphosphate [RHEA:45664]
  1,2-di-(9Z,12Z-octadecadienoyl)-sn-glycero-3-phosphate + CTP + H(+) = 1,2-di-(9Z,12Z-octadecadienoyl)-sn-glycero-3-cytidine-5'-diphosphate + diphosphate [RHEA:45672]
  1,2-di-(9Z-octadecenoyl)-sn-glycero-3-phosphate + CTP + H(+) = 1,2-di-(9Z-octadecenoyl)-sn-glycero-3-cytidine-5'-diphosphate + diphosphate [RHEA:45676]
Step 3 of 3: phosphatidate cytidylyltransferase (EC 2.7.7.41). Genes: ENSCATG00000041193.1 (A0A2K5NHC3)
  a 1,2-diacyl-sn-glycero-3-phosphate + CTP + H(+) = a CDP-1,2-diacyl-sn-glycerol + diphosphate [RHEA:16229]
  1,2-di-(9Z,12Z-octadecadienoyl)-sn-glycero-3-phosphate + CTP + H(+) = 1,2-di-(9Z,12Z-octadecadienoyl)-sn-glycero-3-cytidine-5'-diphosphate + diphosphate [RHEA:45672]
  1,2-di-(9Z-octadecenoyl)-sn-glycero-3-phosphate + CTP + H(+) = 1,2-di-(9Z-octadecenoyl)-sn-glycero-3-cytidine-5'-diphosphate + diphosphate [RHEA:45676]
  1-hexadecanoyl-2-(5Z,8Z,11Z,14Z-eicosatetraenoyl)-sn-glycero-3-phosphate + CTP + H(+) = 1-hexadecanoyl-2-(5Z,8Z,11Z,14Z-eicosatetraenoyl)-sn-glycero-3-cytidine-5'-diphosphate + diphosphate [RHEA:45652]
  1,2-di-(5Z,8Z,11Z,14Z)-eicosatetraenoyl-sn-glycero-3-phosphate + CTP + H(+) = 1,2-di-(5Z,8Z,11Z,14Z-eicosatetraenoyl)-sn-glycero-3-cytidine-5'-diphosphate + diphosphate [RHEA:45656]
  1-octadecanoyl-2-(9Z-octadecenoyl)-sn-glycero-3-phosphate + CTP + H(+) = 1-octadecanoyl-2-(9Z-octadecenoyl)-sn-glycero-3-cytidine-5'-diphosphate + diphosphate [RHEA:45664]
  1-octadecanoyl-2-(4Z,7Z,10Z,13Z,16Z,19Z-docosahexaenoyl)-sn-glycero-3-phosphate + CTP + H(+) = 1-octadecanoyl-2-(4Z,7Z,10Z,13Z,16Z,19Z-docosahexaenoyl)-sn-glycero-3-cytidine-5'-diphosphate + diphosphate [RHEA:45668]
  1-octadecanoyl-2-(9Z,12Z-octadecadienoyl)-sn-glycero-3-phosphate + CTP + H(+) = 1-octadecanoyl-2-(9Z,12Z-octadecadienoyl)-sn-glycero-3-cytidine-5'-diphosphate + diphosphate [RHEA:45660]
  1-octadecanoyl-2-(5Z,8Z,11Z,14Z-eicosatetraenoyl)-sn-glycero-3-phosphate + CTP + H(+) = 1-octadecanoyl-2-(5Z,8Z,11Z,14Z-eicosatetraenoyl)-sn-glycero-3-cytidine-5'-diphosphate + diphosphate [RHEA:45648]
Step 3 of 3: phosphatidate cytidylyltransferase (EC 2.7.7.41). Genes: ENSCATG00000041193.1 (A0A2K5NHD3)
  a 1,2-diacyl-sn-glycero-3-phosphate + CTP + H(+) = a CDP-1,2-diacyl-sn-glycerol + diphosphate [RHEA:16229]
  1,2-di-(9Z-octadecenoyl)-sn-glycero-3-phosphate + CTP + H(+) = 1,2-di-(9Z-octadecenoyl)-sn-glycero-3-cytidine-5'-diphosphate + diphosphate [RHEA:45676]
  1,2-di-(5Z,8Z,11Z,14Z)-eicosatetraenoyl-sn-glycero-3-phosphate + CTP + H(+) = 1,2-di-(5Z,8Z,11Z,14Z-eicosatetraenoyl)-sn-glycero-3-cytidine-5'-diphosphate + diphosphate [RHEA:45656]
  1-octadecanoyl-2-(9Z,12Z-octadecadienoyl)-sn-glycero-3-phosphate + CTP + H(+) = 1-octadecanoyl-2-(9Z,12Z-octadecadienoyl)-sn-glycero-3-cytidine-5'-diphosphate + diphosphate [RHEA:45660]
  1-octadecanoyl-2-(4Z,7Z,10Z,13Z,16Z,19Z-docosahexaenoyl)-sn-glycero-3-phosphate + CTP + H(+) = 1-octadecanoyl-2-(4Z,7Z,10Z,13Z,16Z,19Z-docosahexaenoyl)-sn-glycero-3-cytidine-5'-diphosphate + diphosphate [RHEA:45668]
  1,2-di-(9Z,12Z-octadecadienoyl)-sn-glycero-3-phosphate + CTP + H(+) = 1,2-di-(9Z,12Z-octadecadienoyl)-sn-glycero-3-cytidine-5'-diphosphate + diphosphate [RHEA:45672]
  1-octadecanoyl-2-(9Z-octadecenoyl)-sn-glycero-3-phosphate + CTP + H(+) = 1-octadecanoyl-2-(9Z-octadecenoyl)-sn-glycero-3-cytidine-5'-diphosphate + diphosphate [RHEA:45664]
  1-hexadecanoyl-2-(5Z,8Z,11Z,14Z-eicosatetraenoyl)-sn-glycero-3-phosphate + CTP + H(+) = 1-hexadecanoyl-2-(5Z,8Z,11Z,14Z-eicosatetraenoyl)-sn-glycero-3-cytidine-5'-diphosphate + diphosphate [RHEA:45652]
  1-octadecanoyl-2-(5Z,8Z,11Z,14Z-eicosatetraenoyl)-sn-glycero-3-phosphate + CTP + H(+) = 1-octadecanoyl-2-(5Z,8Z,11Z,14Z-eicosatetraenoyl)-sn-glycero-3-cytidine-5'-diphosphate + diphosphate [RHEA:45648]

Not placed at a step:
Other members. Genes: ENSCATG00000033399.1 (A0A2K5M207)
